Biotin biosynthesis in Rosistilla carotiformis

Class: Cofactor biosynthesis. Proteins placed by automatic annotation (unreviewed entries).

Sub-pathway: 7,8-diaminononanoate from 8-amino-7-oxononanoate (SAM route)
Step 1 of 1: adenosylmethionine--8-amino-7-oxononanoate transaminase (EC 2.6.1.62). Genes: bioK (Poly24_06690, A0A518JN80)
  (8S)-8-amino-7-oxononanoate + S-adenosyl-L-methionine = S-adenosyl-4-methylsulfanyl-2-oxobutanoate + (7R,8S)-7,8-diammoniononanoate [RHEA:16861]

Sub-pathway: biotin from 7,8-diaminononanoate
Step 1 of 2: dethiobiotin synthase (EC 6.3.3.3). Genes: bioD1 (Poly24_33230, A0A518JVP4)
  (7R,8S)-7,8-diammoniononanoate + CO2 + ATP = (4R,5S)-dethiobiotin + ADP + phosphate + 3 H(+) [RHEA:15805]
  (7R,8S)-8-amino-7-(carboxyamino)nonanoate + ATP = (4R,5S)-dethiobiotin + ADP + phosphate + H(+) [RHEA:63684]
Step 2 of 2: biotin synthase (EC 2.8.1.6). Genes: bioB (Poly24_24400, A0A518JT56)
  (4R,5S)-dethiobiotin + (sulfur carrier)-SH + 2 reduced [2Fe-2S]-[ferredoxin] + 2 S-adenosyl-L-methionine = (sulfur carrier)-H + biotin + 2 5'-deoxyadenosine + 2 L-methionine + 2 oxidized [2Fe-2S]-[ferredoxin] [RHEA:22060]
